A KEGG organism pathway
Organism: Glaesserella sp. 15-184 (Prokaryotes > Bacteria > other Gammaproteobacteria > Glaesserella)
Genes are placed on KEGG's reference pathway by orthology. The organism may not use every step.
Only part of this genome's gene assignments is listed here.

Genes
* CJD39_02160: long-chain-fatty-acid--CoA ligase FadD [K01897; EC 6.2.1.3]
* CJD39_10305: long-chain fatty acid--CoA ligase [K01897; EC 6.2.1.3]
* CJD39_06185: NAD(+) diphosphatase [K03426; EC 3.6.1.22]
* CJD39_00445: catalase [K03781; EC 1.11.1.6]
* CJD39_01840: superoxide dismutase [Mn] [K04564; EC 1.15.1.1]

The pathway described above: Peroxisome - Glaesserella sp. 15-184
KEGG pathway gle04146
Class: Cellular Processes > Transport and catabolism
